Vrk2
Organism: Mus musculus (translated from human by orthology)
Evidence: text mining, prediction, high-throughput screens or automatic expansion of pathway diagrams; not curated as such by hand
Identifier: Q8BN21
Protein name: Serine/threonine-protein kinase VRK2

Text-mined or predicted regulation:
E2f4 (Transcription factor E2F4) regulates transcription of Vrk2 [HTRIdb, PAZAR, DoRothEA confidence D; PMID 17531812]
Nfatc2 (Nuclear factor of activated T-cells, cytoplasmic 2) induces transcription of Vrk2 [ExTRI; PMID 23105117]
Transcription factors without a cited paper, each regulates transcription of Vrk2: Batf, Bcl11a, Cdx2, Gtf2b, Irf1, Irf4, Junb, Mafk, Mef2a, Nfic, Nfkb2, Relb, Runx3, Tbx21, Tcf7 [ReMap, DoRothEA confidence D]; Cebpa, Ctcf, E2f1, Fos, Foxa1, Foxp1, Gata2, Hnf4a, Prdm14, Runx1, Spi1, Tal1, Tfap2c [PAZAR, DoRothEA confidence D]; Stat1 [ARACNe-GTEx, PAZAR, ReMap, DoRothEA confidence B]